N-acetylneuraminate degradation in Crocodylus porosus

Class: Amino-sugar metabolism. Proteins placed by automatic annotation (unreviewed entries).

Sub-pathway: D-fructose 6-phosphate from N-acetylneuraminate
Step 4 of 5: N-acetylglucosamine-6-phosphate deacetylase (EC 3.5.1.25). Genes: AMDHD2 (A0A7M4DWT1)
  N-acetyl-D-glucosamine 6-phosphate + H2O = D-glucosamine 6-phosphate + acetate [RHEA:22936]
